Heme O biosynthesis in Kluyvera georgiana ATCC 51603

Class: Porphyrin-containing compound metabolism. Proteins placed by automatic annotation (unreviewed entries).

Sub-pathway: heme O from protoheme
Step 1 of 1: heme o synthase (EC 2.5.1.141). Genes: cyoE (M989_03817, A0A1B7JI37)
  heme b + (2E,6E)-farnesyl diphosphate + H2O = Fe(II)-heme o + diphosphate [RHEA:28070]
